EMBL GEMs bacterium JKG1: Pyrimidine metabolism
Organism: bacterium JKG1
6 reactions and 5 genes.
The model file names no subsystems; reactions are grouped by the subsystem or pathway that their identifiers have in BiGG, VMH, KEGG or MetaCyc, so a group may be only a fragment of its pathway.

1. DCTP deaminase (DCTPD2), EC 3.5.4.13
   CTP + H+ + H2O => Ammonium + UTP  (cytosol)
   Genes: WP_029215299.1

2. Pyrimidine-nucleoside phosphorylase (cytosine) (PYNP1), EC 2.4.2.2
   Cytosine + Alpha-D-Ribose 1-phosphate => Cytidine + Phosphate  (cytosol)
   Genes: WP_026370696.1

3. ITP:cytidine 5'-phosphotransferase (ITCY), EC 2.7.1.48
   Cytidine + ITP => CMP + H+ + IDP  (cytosol)
   Genes: WP_025745951.1

4. Pyruvate kinase(5) (PYK5), EC 2.7.1.40
   H+ + IDP + Phosphoenolpyruvate => ITP + Pyruvate  (cytosol)
   Genes: WP_026370752.1

5. Uridine kinase (ITP:Uridine) (URIK3), EC 2.7.1.48
   ITP + Uridine => H+ + IDP + UMP  (cytosol)
   Genes: WP_025745951.1

6. Thymidylate synthase (FAD dependent) (TMDS3), EC 2.1.1.148
   DUMP + H+ + 5,10-Methylenetetrahydrofolate + NADPH => DTMP + NADP+ + 5,6,7,8-Tetrahydrofolate  (cytosol)
   Genes: WP_081752576.1

Genes: WP_029215299.1, WP_025745951.1, WP_026370752.1, WP_026370696.1, WP_081752576.1